pentose phosphate pathway (non-oxidative branch)

Organism: Zea mays M162W
Source: MaizeGDB_E2P2_M162W E2P2 pathway table (computationally predicted pathway/genome database)

Identifier: NONOXIPENT-PWY
Pathway class: Pentose Phosphate Pathways
Linked pathways: D-ribulose 5-phosphate -> pentose phosphate pathway (oxidative branch) I
Evidence in the reference record: experimental

Summary (from the reference record of this pathway):
General Information: The pentose phosphate pathway is an alternative way of oxidizing glucose. This oxidation is coupled with NADPH synthesis. The pathway has two primary reaction sequences: the pentose phosphate pathway (oxidative branch) I and the pentose phosphate pathway (non-oxidative branch). In the former, β-D-glucose 6-phosphate is oxidized to D-ribulose 5-phosphate; this step is the source of reducing equivalents for biosynthesis reactions in the shape of NADPH. The subsequent non-oxidative portion (the branch represented here) represents a series of transaldolase and transketolase reactions, in which D-ribulose 5-phosphate is converted into β-D-fructofuranose 6-phosphate and D-glyceraldehyde 3-phosphate. As a result this pathway is a source of reducing power and is also important for the conversion of hexoses to pentoses. This pathway is usually understood to be cytosolic. However, it was shown in spinach that the complete set of pentose phosphate pathway enzymes could be found in the chloroplasts of leaf cells, whereas only enzymes covering the first two steps of the pathway could be found in the cytosol [PMID 12228497]. Additional information on the pathway and its enzymatic regulation can be found in.

Reaction steps:
1. D-ribulose 5-phosphate <=> D-xylulose 5-phosphate (EC 5.1.3.1; RIBULP3EPIM-RXN)
   enzyme: ribulose-phosphate 3-epimerase, encoded by Zm00033ab006160, Zm00033ab337290, Zm00033ab425460
2. D-ribulose 5-phosphate <=> D-ribose 5-phosphate (EC 5.3.1.6; RIB5PISOM-RXN)
   enzyme: ribose-5-phosphate isomerase, encoded by Zm00033ab030580, Zm00033ab172410, Zm00033ab226100, Zm00033ab319100
3. D-ribose 5-phosphate + D-xylulose 5-phosphate <=> D-sedoheptulose 7-phosphate + D-glyceraldehyde 3-phosphate (EC 2.2.1.1; 1TRANSKETO-RXN)
   enzyme: transketolase, encoded by Zm00033ab091220, Zm00033ab400020, Zm00033ab412260
   follows step 1
4. D-sedoheptulose 7-phosphate + D-glyceraldehyde 3-phosphate <=> β-D-fructofuranose 6-phosphate + D-erythrose 4-phosphate (EC 2.2.1.2; TRANSALDOL-RXN)
   enzyme: transaldolase, encoded by Zm00033ab150700, Zm00033ab182620, Zm00033ab385510
5. D-erythrose 4-phosphate + D-xylulose 5-phosphate <=> β-D-fructofuranose 6-phosphate + D-glyceraldehyde 3-phosphate (EC 2.2.1.1; 2TRANSKETO-RXN)
   enzyme: transketolase, encoded by Zm00033ab091220, Zm00033ab400020, Zm00033ab412260

Genes (13): Zm00033ab006160, Zm00033ab337290, Zm00033ab425460, Zm00033ab030580, Zm00033ab172410, Zm00033ab226100, Zm00033ab319100, Zm00033ab091220, Zm00033ab400020, Zm00033ab412260, Zm00033ab150700, Zm00033ab182620, Zm00033ab385510
